# Streptomycin biosynthesis - Pedobacter sp. KBS0701
KEGG pathway pek00521
Organism: Pedobacter sp. KBS0701 (Prokaryotes > Bacteria > Bacteroidota > Pedobacter)
Derived from the reference map by orthology, which does not show that the pathway is active here.
Class: Metabolism > Biosynthesis of other secondary metabolites

[dTDP-L-Rha biosynthesis, Glc-1P => dTDP-L-Rha (module M00793, complete in this genome)]
1. D-Glucose 1-phosphate => dTDP-glucose. dTTP + D-Glucose 1-phosphate <=> Diphosphate + dTDP-glucose (R02328, EC 2.7.7.24). Catalysed by glucose-1-phosphate thymidylyltransferase: rfbA (FFJ24_019995).
2. dTDP-glucose => dTDP-4-oxo-6-deoxy-D-glucose. dTDP-glucose <=> dTDP-4-oxo-6-deoxy-D-glucose + H2O (R06513, EC 4.2.1.46). Catalysed by dTDP-glucose 4,6-dehydratase: rfbB (FFJ24_020010), FFJ24_025865.
3. dTDP-4-oxo-6-deoxy-D-glucose <=> dTDP-4-dehydro-beta-L-rhamnose (R06514, EC 5.1.3.13). Catalysed by dTDP-4-dehydrorhamnose 3,5-epimerase: rfbC (FFJ24_020005).
4. dTDP-4-dehydro-beta-L-rhamnose => dTDP-L-rhamnose. dTDP-L-rhamnose + NADP+ <=> dTDP-4-dehydro-beta-L-rhamnose + NADPH + H+ (R02777, EC 1.1.1.133). Catalysed by dTDP-4-dehydrorhamnose reductase: FFJ24_016495, rfbD (FFJ24_020000).

[Further reactions]
- D-Glucose 1-phosphate <=> D-Glucose 6-phosphate (R08639, EC 5.4.2.2). Catalysed by phosphoglucomutase: FFJ24_009060.
- D-Glucose 6-phosphate <=> 1D-myo-Inositol 3-phosphate (R07324, EC 5.5.1.4). Catalysed by myo-inositol-1-phosphate synthase: FFJ24_013950.
- 1D-myo-Inositol 3-phosphate => myo-Inositol. 1D-myo-Inositol 3-phosphate + H2O <=> myo-Inositol + Orthophosphate (R01187, EC 3.1.3.25). Catalysed by myo-inositol-1(or 4)-monophosphatase: FFJ24_012425.
- myo-Inositol => 2,4,6/3,5-Pentahydroxycyclohexanone. myo-Inositol + NAD+ <=> 2,4,6/3,5-Pentahydroxycyclohexanone + NADH + H+ (R01183, EC 1.1.1.18). Catalysed by myo-inositol 2-dehydrogenase / D-chiro-inositol 1-dehydrogenase: FFJ24_014205.
- D-Glucose => D-Glucose 6-phosphate. ATP + D-Glucose <=> ADP + D-Glucose 6-phosphate (R00299, EC 2.7.1.2). Catalysed by glucokinase: FFJ24_005165.

[Modules complete in this genome]
- dTDP-L-Rha biosynthesis, Glc-1P => dTDP-L-Rha (M00793)
